L-kynurenine degradation in Jimgerdemannia flammicorona

Class: Amino-acid degradation. Proteins placed by automatic annotation (unreviewed entries).

Sub-pathway: L-alanine and anthranilate from L-kynurenine
Step 1 of 1: kynureninase (EC 3.7.1.3). Genes: BNA5 (BC936DRAFT_148647, A0A433DKL9)
  L-kynurenine + H2O = anthranilate + L-alanine + H(+) [RHEA:16813]
  3-hydroxy-L-kynurenine + H2O = 3-hydroxyanthranilate + L-alanine + H(+) [RHEA:25143]
